Target: PAX6
Organism: Homo sapiens
Evidence: text mining, prediction, high-throughput screens or automatic expansion of pathway diagrams; not curated as such by hand
Identifier: P26367
Protein name: Paired box protein Pax-6

Text-mined or predicted regulation:
1. CRX (Cone-rod homeobox protein) represses transcription of PAX6 [GEREDB; PMID 18172122, 19850845]
2. MYB (Transcriptional activator Myb) induces transcription of PAX6 [GEREDB; PMID 7838532, 9371644]
3. NEUROG2 (Neurogenin-2) represses transcription of PAX6 [ExTRI, GEREDB; PMID 11502253, 16237179]
4. BHLHE22 (Class E basic helix-loop-helix protein 22) represses transcription of PAX6 [ExTRI, GEREDB; PMID 12213201]
5. FOXG1 (Forkhead box protein G1) induces transcription of PAX6 [ExTRI; PMID 21418559]
6. NRL (Neural retina-specific leucine zipper protein) induces transcription of PAX6 [ExTRI; PMID 9528779]
7. PAX3 (Paired box protein Pax-3) represses transcription of PAX6 [GEREDB; PMID 19149881]
8. PHOX2B (Paired mesoderm homeobox protein 2B) represses transcription of PAX6 [GEREDB; PMID 12399315]
9. POU4F2 (POU domain, class 4, transcription factor 2) induces transcription of PAX6 [ExTRI; PMID 10526314]
10. PROX1 (Prospero homeobox protein 1) induces transcription of PAX6 [ExTRI; PMID 14707122]
11. SOX1 (Transcription factor SOX-1) induces transcription of PAX6 [GEREDB; PMID 18832594]
12. SP8 (Transcription factor Sp8) induces transcription of PAX6 [GEREDB; PMID 17470284]
13. TCF12 (Transcription factor 12) induces transcription of PAX6 [ENCODE-proximal, ExTRI; PMID 16785505]
14. VAX1 (Ventral anterior homeobox 1) represses transcription of PAX6 [GEREDB; PMID 10601036]
15. VAX2 (Ventral anterior homeobox 2) represses transcription of PAX6 [GEREDB; PMID 17043310]
16. ZGLP1 (GATA-type zinc finger protein 1) induces transcription of PAX6 [ExTRI; PMID 19116343]
17. ZNF699 (Zinc finger protein 699) induces transcription of PAX6 [ExTRI; PMID 9847251]
18. Transcription factors without a cited paper, each regulates transcription of PAX6: CTBP2, SUZ12 [ENCODE-proximal]; CXXC4, E2F6, PCGF2 [ReMap, DoRothEA confidence D]; E2F4, ETS1, FOS, FOXA1, PRDM14, STAT1, TFAP2C [PAZAR, DoRothEA confidence D]; EGR1 [ENCODE-proximal, PAZAR, DoRothEA confidence D]